Organism: Flavobacterium rivulicola. Proteins placed by automatic annotation (unreviewed entries).

Sub-pathway: IMP from 5-formamido-1-(5-phospho-D-ribosyl)imidazole-4-carboxamide
Step 1 of 1: IMP cyclohydrolase (EC 3.5.4.10); phosphoribosylaminoimidazolecarboxamide formyltransferase (EC 2.1.2.3). Genes: purH (HKT18_00415, A0A7Y3VXL8)
  IMP + H2O = 5-formamido-1-(5-phospho-D-ribosyl)imidazole-4-carboxamide [RHEA:18445]
  (6R)-10-formyltetrahydrofolate + 5-amino-1-(5-phospho-beta-D-ribosyl)imidazole-4-carboxamide = 5-formamido-1-(5-phospho-D-ribosyl)imidazole-4-carboxamide + (6S)-5,6,7,8-tetrahydrofolate [RHEA:22192]

Sub-pathway: N(1)-(5-phospho-D-ribosyl)glycinamide from 5-phospho-alpha-D-ribose 1-diphosphate
Step 2 of 2: phosphoribosylamine--glycine ligase (EC 6.3.4.13). Genes: purD (HKT18_02320, A0A7Y3VY56)
  5-phospho-beta-D-ribosylamine + glycine + ATP = N(1)-(5-phospho-beta-D-ribosyl)glycinamide + ADP + phosphate + H(+) [RHEA:17453]

Sub-pathway: N(2)-formyl-N(1)-(5-phospho-D-ribosyl)glycinamide from N(1)-(5-phospho-D-ribosyl)glycinamide (10-formyl THF route)
Step 1 of 1: phosphoribosylglycinamide formyltransferase 1 (EC 2.1.2.2). Genes: purN (HKT18_03195, A0A7Y3R776)
  N(1)-(5-phospho-beta-D-ribosyl)glycinamide + (6R)-10-formyltetrahydrofolate = N(2)-formyl-N(1)-(5-phospho-beta-D-ribosyl)glycinamide + (6S)-5,6,7,8-tetrahydrofolate + H(+) [RHEA:15053]

Sub-pathway: N(2)-formyl-N(1)-(5-phospho-D-ribosyl)glycinamide from N(1)-(5-phospho-D-ribosyl)glycinamide (formate route)
Step 1 of 1: phosphoribosylglycinamide formyltransferase 2 (EC 6.3.1.21). Genes: purT (HKT18_06505, A0A7Y3R8K7)
  N(1)-(5-phospho-beta-D-ribosyl)glycinamide + formate + ATP = N(2)-formyl-N(1)-(5-phospho-beta-D-ribosyl)glycinamide + ADP + phosphate + H(+) [RHEA:24829]

Sub-pathway: 5-amino-1-(5-phospho-D-ribosyl)imidazole from N(2)-formyl-N(1)-(5-phospho-D-ribosyl)glycinamide
Step 1 of 2: phosphoribosylformylglycinamidine synthase (EC 6.3.5.3). Genes: purL (HKT18_06255, A0A7Y3R933)
  N(2)-formyl-N(1)-(5-phospho-beta-D-ribosyl)glycinamide + L-glutamine + ATP + H2O = 2-formamido-N(1)-(5-O-phospho-beta-D-ribosyl)acetamidine + L-glutamate + ADP + phosphate + H(+) [RHEA:17129]
Step 2 of 2: phosphoribosylformylglycinamidine cyclo-ligase (EC 6.3.3.1). Genes: HKT18_11380 (A0A7Y3RAA9)
  2-formamido-N(1)-(5-O-phospho-beta-D-ribosyl)acetamidine + ATP = 5-amino-1-(5-phospho-beta-D-ribosyl)imidazole + ADP + phosphate + H(+) [RHEA:23032]

Sub-pathway: 5-amino-1-(5-phospho-D-ribosyl)imidazole-4-carboxylate from 5-amino-1-(5-phospho-D-ribosyl)imidazole (N5-CAIR route)
Step 1 of 2: 5-(carboxyamino)imidazole ribonucleotide synthase (EC 6.3.4.18). Genes: purK (HKT18_09470, A0A7Y3RAN7)
  5-amino-1-(5-phospho-beta-D-ribosyl)imidazole + hydrogencarbonate + ATP = 5-carboxyamino-1-(5-phospho-D-ribosyl)imidazole + ADP + phosphate + 2 H(+) [RHEA:19317]
Step 2 of 2: 5-(carboxyamino)imidazole ribonucleotide mutase (EC 5.4.99.18). Genes: purE (HKT18_09465, A0A7Y3RAH8)
  5-carboxyamino-1-(5-phospho-D-ribosyl)imidazole + H(+) = 5-amino-1-(5-phospho-D-ribosyl)imidazole-4-carboxylate [RHEA:13193]

Sub-pathway: 5-amino-1-(5-phospho-D-ribosyl)imidazole-4-carboxamide from 5-amino-1-(5-phospho-D-ribosyl)imidazole-4-carboxylate
Step 1 of 2: phosphoribosylaminoimidazolesuccinocarboxamide synthase (EC 6.3.2.6). Genes: purC (HKT18_10745, A0A7Y3VZG4)
  5-amino-1-(5-phospho-D-ribosyl)imidazole-4-carboxylate + L-aspartate + ATP = (2S)-2-[5-amino-1-(5-phospho-beta-D-ribosyl)imidazole-4-carboxamido]succinate + ADP + phosphate + 2 H(+) [RHEA:22628]
Step 2 of 2: adenylosuccinate lyase (EC 4.3.2.2). Genes: purB (HKT18_12130, A0A7Y3RAK3)
  N(6)-(1,2-dicarboxyethyl)-AMP = fumarate + AMP [RHEA:16853]
  (2S)-2-[5-amino-1-(5-phospho-beta-D-ribosyl)imidazole-4-carboxamido]succinate = 5-amino-1-(5-phospho-beta-D-ribosyl)imidazole-4-carboxamide + fumarate [RHEA:23920]

Pathway: IMP biosynthesis via de novo pathway (purine metabolism) in Flavobacterium rivulicola.
